L-histidine biosynthesis in Streptomyces cyaneochromogenes

Class: Amino-acid biosynthesis. Proteins placed by automatic annotation (unreviewed entries).

Sub-pathway: L-histidine from 5-phospho-alpha-D-ribose 1-diphosphate
Step 1 of 9: ATP phosphoribosyltransferase (EC 2.4.2.17). Genes: hisG (EJ357_07975, A0A3Q9ELW4)
  1-(5-phospho-beta-D-ribosyl)-ATP + diphosphate = 5-phospho-alpha-D-ribose 1-diphosphate + ATP [RHEA:18473]
Step 2 of 9: phosphoribosyl-ATP diphosphatase (EC 3.6.1.31). Genes: hisE (EJ357_07980, A0A3S9M2H0)
  1-(5-phospho-beta-D-ribosyl)-ATP + H2O = 1-(5-phospho-beta-D-ribosyl)-5'-AMP + diphosphate + H(+) [RHEA:22828]
Step 3 of 9: phosphoribosyl-AMP cyclohydrolase (EC 3.5.4.19); phosphoribosyl-ATP diphosphatase (EC 3.6.1.31). Genes: hisI (EJ357_12020, A0A3Q9EMD6)
  1-(5-phospho-beta-D-ribosyl)-5'-AMP + H2O = 1-(5-phospho-beta-D-ribosyl)-5-[(5-phospho-beta-D-ribosylamino)methylideneamino]imidazole-4-carboxamide [RHEA:20049]
  1-(5-phospho-beta-D-ribosyl)-ATP + H2O = 1-(5-phospho-beta-D-ribosyl)-5'-AMP + diphosphate + H(+) [RHEA:22828]
Step 4 of 9: 1-(5-phosphoribosyl)-5-[(5-phosphoribosylamino)methylideneamino]imidazole-4-carboxamide isomerase (EC 5.3.1.16); phosphoribosylanthranilate isomerase (EC 5.3.1.24). Genes: priA (EJ357_12050, A0A3S9M4J3)
  1-(5-phospho-beta-D-ribosyl)-5-[(5-phospho-beta-D-ribosylamino)methylideneamino]imidazole-4-carboxamide = 5-[(5-phospho-1-deoxy-D-ribulos-1-ylimino)methylamino]-1-(5-phospho-beta-D-ribosyl)imidazole-4-carboxamide [RHEA:15469]
  N-(5-phospho-beta-D-ribosyl)anthranilate = 1-(2-carboxyphenylamino)-1-deoxy-D-ribulose 5-phosphate [RHEA:21540]
Step 5 of 9: imidazole glycerol-phosphate synthase (EC 4.3.2.10). Genes: hisF (EJ357_12040, A0A3S9M4I3)
  5-[(5-phospho-1-deoxy-D-ribulos-1-ylimino)methylamino]-1-(5-phospho-beta-D-ribosyl)imidazole-4-carboxamide + L-glutamine = D-erythro-1-(imidazol-4-yl)glycerol 3-phosphate + 5-amino-1-(5-phospho-beta-D-ribosyl)imidazole-4-carboxamide + L-glutamate + H(+) [RHEA:24793]
Step 5 of 9: imidazole glycerol-phosphate synthase (EC 4.3.2.10); glutaminase (EC 3.5.1.2). Genes: hisH (EJ357_12055, A0A3Q9ERI9)
  5-[(5-phospho-1-deoxy-D-ribulos-1-ylimino)methylamino]-1-(5-phospho-beta-D-ribosyl)imidazole-4-carboxamide + L-glutamine = D-erythro-1-(imidazol-4-yl)glycerol 3-phosphate + 5-amino-1-(5-phospho-beta-D-ribosyl)imidazole-4-carboxamide + L-glutamate + H(+) [RHEA:24793]
  L-glutamine + H2O = L-glutamate + NH4(+) [RHEA:15889]
Step 6 of 9: imidazoleglycerol-phosphate dehydratase (EC 4.2.1.19). Genes: hisB (EJ357_12060, A0A3S9M4W3)
  D-erythro-1-(imidazol-4-yl)glycerol 3-phosphate = 3-(imidazol-4-yl)-2-oxopropyl phosphate + H2O [RHEA:11040]
Step 7 of 9: histidinol-phosphate transaminase (EC 2.6.1.9). Genes: hisC (EJ357_12065, A0A3Q9EMB9)
  L-histidinol phosphate + 2-oxoglutarate = 3-(imidazol-4-yl)-2-oxopropyl phosphate + L-glutamate [RHEA:23744]
Step 8 of 9: histidinol-phosphatase (EC 3.1.3.15). Genes: hisN (EJ357_30740, A0A3S9MDR9)
  L-histidinol phosphate + H2O = L-histidinol + phosphate [RHEA:14465]
Step 9 of 9: histidinol dehydrogenase (EC 1.1.1.23). Genes: hisD (EJ357_12070, A0A3Q9ER77)
  L-histidinol + 2 NAD(+) + H2O = L-histidine + 2 NADH + 3 H(+) [RHEA:20641]
